MapMan bin: Cell cycle organisation > mitosis and meiosis > metaphase to anaphase transition > Anaphase-Promoting Complex/Cyclosome (APC/C)-dependent ubiquitination > APC/C E3 ubiquitin protein ligase complex > arc lamp subcomplex > component APC8
Species: Setaria viridis
Database: MapMan bin assignment (PLAZA 5.0)
Identifier: 13.3.3.1.1.2.4
Parent bin: Cell cycle organisation > mitosis and meiosis > metaphase to anaphase transition > Anaphase-Promoting Complex/Cyclosome (APC/C)-dependent ubiquitination > APC/C E3 ubiquitin protein ligase complex > arc lamp subcomplex

Genes assigned to this bin (1):
- LOC117865268 (anaphase-promoting complex subunit 8)
